Poly-(R)-3-hydroxybutanoate biosynthesis in Natrinema saccharevitans

Class: Biopolymer metabolism. Proteins placed by automatic annotation (unreviewed entries).

Other members. Genes: A6E15_04815 (A0A1S8AU49)
